# FoxO signaling pathway - Phaenicophaeus curvirostris (chestnut-breasted malkoha)
KEGG pathway pcur04068
Organism: Phaenicophaeus curvirostris (chestnut-breasted malkoha) (Eukaryotes > Animals > Birds > other Neoaves)
Derived from the reference map by orthology, which does not show that the pathway is active here.
Only part of this genome's gene assignments is listed here.
Class: Environmental Information Processing > Signal transduction

Interactions and regulation (reference wiring, genes placed by orthology)
TGFB2/TGFB3 activates TGFBR1/TGFBR2/138722837 [TGFBR2].
TGFBR1/TGFBR2/138722837 [TGFBR2] activates SMAD3.
ADP activates STK11.
STK11 activates PRKAA2 group (PRKAA2, PRKAA1, PRKAB2, PRKAB1, PRKAG2, PRKAG3, PRKAG1) and FOXO1 group (FOXO1, FOXO3, FOXO4, FOXO6) by phosphorylation.
PRKAA2 group activates FOXO1 group by phosphorylation.
AMP activates STK11.
SMAD4 activates SMAD3.
MAPK10/MAPK8/MAPK9 activates FOXO1 group by phosphorylation.
STK4 activates FOXO1 group by phosphorylation.
NLK inhibits FOXO1 group by phosphorylation.
IGF1 activates IGF1R.
IGF1R activates IRS1.
IRS1 activates PIK3CA group (PIK3CA, PIK3CB, PIK3CD, PIK3R3, PIK3R2, PIK3R1).
PIK3CA group activates Phosphatidylinositol-3,4,5-trisphosphate.
Phosphatidylinositol-3,4,5-trisphosphate activates PDPK1.
PDPK1 activates CHUK/IKBKB, AKT3/AKT1/138734724 [AKT] and SGK1/SGK2/SGK3 by phosphorylation.
SGK1/SGK2/SGK3 inhibits FOXO1 group by phosphorylation.
AKT3/AKT1/138734724 [AKT] activates CHUK/IKBKB by phosphorylation.
AKT3/AKT1/138734724 [AKT] inhibits FOXO1 group by phosphorylation.
CHUK/IKBKB inhibits FOXO1 group by phosphorylation.
CHUK/IKBKB inhibits PTEN.
PTEN inhibits Phosphatidylinositol-3,4,5-trisphosphate by dephosphorylation.
HOMER2/HOMER3/HOMER1 indirectly activates PIK3CA group.
SETD7 inhibits FOXO1 group by methylation.
IL6 indirectly activates STAT3.
STAT3 activates FOXO1 group.
IL10 indirectly activates STAT3.
MAPK12 group (MAPK12, MAPK11, MAPK13, MAPK14) activates FOXO1 group by phosphorylation.
CDK2 inhibits FOXO1 group by phosphorylation.
PRMT1 activates FOXO1 group by methylation.
USP7 inhibits FOXO1 group.
FOXO1 group induces expression of CCNB2/CCNB3, CCND1/CCND2, 138733489 [CDKN2B], CDKN1A, CDKN1B, PLK1 group (PLK1, PLK2, PLK3, PLK4), GADD45B group (GADD45B, GADD45G, 138723115 [GADD45], 138723361 [GADD45]), FASLG, TNFSF10, BNIP3, GABARAPL1/GABARAPL2, CAT, SOD2, PCK1, G6PC2/G6PC1/G6PC3, KLF2, S1PR1/S1PR4, RAG1 and FBXO25/FBXO32.
EGF activates EGFR.
EGFR activates GRB2.
GRB2 activates SOS1/SOS2.
SOS1/SOS2 activates KRAS/NRAS.
KRAS/NRAS activates BRAF/RAF1.
BRAF/RAF1 activates MAP2K1/MAP2K2 by phosphorylation.
MAP2K1/MAP2K2 activates MAPK1 by phosphorylation.
MAPK1 inhibits FOXO1 group by phosphorylation.

Genes
PIK3CA (138724704): phosphatidylinositol-4,5-bisphosphate 3-kinase catalytic subunit alpha/beta/delta [K00922; EC 2.7.1.153]
PIK3CB (138724960): phosphatidylinositol-4,5-bisphosphate 3-kinase catalytic subunit alpha/beta/delta [K00922; EC 2.7.1.153]
PIK3CD (138729995): phosphatidylinositol-4,5-bisphosphate 3-kinase catalytic subunit alpha/beta/delta [K00922; EC 2.7.1.153]
G6PC2 (138722966): glucose-6-phosphatase [K01084; EC 3.1.3.9]
G6PC1 (138731258): glucose-6-phosphatase [K01084; EC 3.1.3.9]
G6PC3 (138731384): glucose-6-phosphatase [K01084; EC 3.1.3.9]
PTEN (138723999): phosphatidylinositol-3,4,5-trisphosphate 3-phosphatase and dual-specificity protein phosphatase PTEN [K01110; EC 3.1.3.16, 3.1.3.48, 3.1.3.67]
PCK1 (138728505): phosphoenolpyruvate carboxykinase (GTP) [K01596; EC 4.1.1.32]
CDK2 (138732871): cyclin-dependent kinase 2 [K02206; EC 2.7.11.22]
PIK3R3 (138723687): phosphoinositide-3-kinase regulatory subunit alpha/beta/delta [K02649]
PIK3R2 (138731824): phosphoinositide-3-kinase regulatory subunit alpha/beta/delta [K02649]
PIK3R1 (138733511): phosphoinositide-3-kinase regulatory subunit alpha/beta/delta [K02649]
SOS1 (138718396): son of sevenless [K03099]
SOS2 (138720497): son of sevenless [K03099]
CAT (138720932): catalase [K03781; EC 1.11.1.6]
S1PR1 (138723272): sphingosine 1-phosphate receptor 1 [K04288]
S1PR4 (138731875): sphingosine 1-phosphate receptor 4 [K04293]
EGF (138719911): epidermal growth factor [K04357]
EGFR (138722037): epidermal growth factor receptor [K04361; EC 2.7.10.1]
GRB2 (138728786): growth factor receptor-bound protein 2 [K04364]
BRAF (138721560): B-Raf proto-oncogene serine/threonine-protein kinase [K04365; EC 2.7.11.1]
RAF1 (138725107): RAF proto-oncogene serine/threonine-protein kinase [K04366; EC 2.7.11.1]
MAP2K1 (138725519): mitogen-activated protein kinase kinase 1 [K04368; EC 2.7.12.2]
MAP2K2 (138731877): mitogen-activated protein kinase kinase 2 [K04369; EC 2.7.12.2]
MAPK1 (138727869): mitogen-activated protein kinase 1/3 [K04371; EC 2.7.11.24]
TGFBR2 (138722183): TGF-beta receptor type-2 [K04388; EC 2.7.11.30]
138722837: TGF-beta receptor type-2 [K04388; EC 2.7.11.30]
FASLG (138723139): tumor necrosis factor ligand superfamily member 6 [K04389]
138723115: growth arrest and DNA-damage-inducible protein [K04402]
138723361: growth arrest and DNA-damage-inducible protein [K04402]
GADD45B (138731791): growth arrest and DNA-damage-inducible protein [K04402]
GADD45G (138732995): growth arrest and DNA-damage-inducible protein [K04402]
STK4 (138728337): serine/threonine kinase 4 [K04411]
MAPK10 (138719864): mitogen-activated protein kinase 8/9/10 (c-Jun N-terminal kinase) [K04440; EC 2.7.11.24]
MAPK8 (138724348): mitogen-activated protein kinase 8/9/10 (c-Jun N-terminal kinase) [K04440; EC 2.7.11.24]
MAPK9 (138726882): mitogen-activated protein kinase 8/9/10 (c-Jun N-terminal kinase) [K04440; EC 2.7.11.24]
MAPK12 (138717058): p38 MAP kinase [K04441; EC 2.7.11.24]
MAPK11 (138717067): p38 MAP kinase [K04441; EC 2.7.11.24]
MAPK13 (138730516): p38 MAP kinase [K04441; EC 2.7.11.24]
MAPK14 (138730657): p38 MAP kinase [K04441; EC 2.7.11.24]
AKT3 (138718144): RAC serine/threonine-protein kinase [K04456; EC 2.7.11.1]
AKT1 (138721626): RAC serine/threonine-protein kinase [K04456; EC 2.7.11.1]
138734724: RAC serine/threonine-protein kinase [K04456; EC 2.7.11.1]
CHUK (138724008): inhibitor of nuclear factor kappa-B kinase subunit alpha [K04467; EC 2.7.11.10]
NLK (138729498): nemo like kinase [K04468; EC 2.7.11.24]
EP300 (138719323): E1A/CREB-binding protein [K04498; EC 2.3.1.48]
CREBBP (138727538): E1A/CREB-binding protein [K04498; EC 2.3.1.48]
SMAD4 (138733610): mothers against decapentaplegic homolog 4 [K04501]
CCND1 (138720946): G1/S-specific cyclin-D1 [K04503]
INS (138720655): insulin [K04526]
SOD2 (138718037): superoxide dismutase, Fe-Mn family [K04564; EC 1.15.1.1]
TGFBR1 (138718998): TGF-beta receptor type-1 [K04674; EC 2.7.11.30]
138733489: cyclin-dependent kinase inhibitor 2B [K04685]
STAT3 (138731193): signal transducer and activator of transcription 3 [K04692]
TNFSF10 (138724520): tumor necrosis factor ligand superfamily member 10 [K04721]
IGF1R (138725860): insulin-like growth factor 1 receptor [K05087; EC 2.7.10.1]
IL6 (138721712): interleukin 6 [K05405]
IL10 (138730552): interleukin 10 [K05443]
IGF1 (138721885): insulin-like growth factor 1 [K05459]
PDPK1 (138727819): 3-phosphoinositide dependent protein kinase-1 [K06276; EC 2.7.11.1]
CDKN1B (138723880): cyclin-dependent kinase inhibitor 1B [K06624]
CDKN1A (138730529): cyclin-dependent kinase inhibitor 1A [K06625]
PLK1 (138727370): polo-like kinase 1 [K06631; EC 2.7.11.21]
MDM2 (138718160): E3 ubiquitin-protein ligase Mdm2 [K06643; EC 2.3.2.27]
PRKAA2 (138723066): 5'-AMP-activated protein kinase, catalytic alpha subunit [K07198; EC 2.7.11.31]
PRKAA1 (138733149): 5'-AMP-activated protein kinase, catalytic alpha subunit [K07198; EC 2.7.11.31]
PRKAB2 (138723431): 5'-AMP-activated protein kinase, regulatory beta subunit [K07199]
PRKAB1 (138728176): 5'-AMP-activated protein kinase, regulatory beta subunit [K07199]
PRKAG2 (138721822): 5'-AMP-activated protein kinase, regulatory gamma subunit [K07200]
PRKAG3 (138722770): 5'-AMP-activated protein kinase, regulatory gamma subunit [K07200]
PRKAG1 (138732837): 5'-AMP-activated protein kinase, regulatory gamma subunit [K07200]
FOXO1 (138734074): forkhead box protein O1 [K07201]
IKBKB (138731441): inhibitor of nuclear factor kappa-B kinase subunit beta [K07209; EC 2.7.11.10]
STK11 (138731734): serine/threonine-protein kinase 11 [K07298; EC 2.7.11.1]
KRAS (138723572): GTPase KRas [K07827]
NRAS (138730604): GTPase NRas [K07828]
GABARAPL1 (138723788): GABA(A) receptor-associated protein [K08341]
GABARAPL2 (138726824): GABA(A) receptor-associated protein [K08341]
PLK2 (138733128): polo-like kinase 2 [K08861; EC 2.7.11.21]
PLK3 (138723644): polo-like kinase 3 [K08862; EC 2.7.11.21]
PLK4 (138719542): polo-like kinase 4 [K08863; EC 2.7.11.21]
FOXO3 (138717820): forkhead box protein O3 [K09408]
CCND2 (138723857): G1/S-specific cyclin-D2 [K10151]
FBXO25 (138717767): F-box protein 25/32 [K10305]
FBXO32 (138719381): F-box protein 25/32 [K10305]
RAG1 (138720660): V(D)J recombination-activating protein 1 [K10628; EC 2.3.2.27]
SETD7 (138719817): [histone H3]-lysine4 N-methyltransferase [K11431; EC 2.1.1.364]
PRMT1 (138734834): type I protein arginine methyltransferase [K11434; EC 2.1.1.319]
USP7 (138727765): ubiquitin carboxyl-terminal hydrolase 7 [K11838; EC 3.4.19.12]
FOXO4 (138726138): forkhead box protein O4 [K12358]
SGK1 (138717920): serum/glucocorticoid-regulated kinase 1 [K13302; EC 2.7.11.1]
SGK2 (138728628): serum/glucocorticoid-regulated kinase 2 [K13303; EC 2.7.11.1]
SGK3 (138719174): serum/glucocorticoid-regulated kinase 3 [K13304; EC 2.7.11.1]
TGFB2 (138718339): transforming growth factor beta-2 [K13376]
TGFB3 (138721437): transforming growth factor beta-3 [K13377]
HOMER2 (138725792): homer [K15010]
HOMER3 (138731705): homer [K15010]
HOMER1 (138733735): homer [K15010]
BNIP3 (138723825): BCL2/adenovirus E1B 19 kDa protein-interacting protein 3 [K15464]
IRS1 (138724962): insulin receptor substrate 1 [K16172]
KLF2 (138731750): krueppel-like factor 2 [K17845]
FOXO6 (138730237): forkhead box protein O6 [K17847]
CCNB2 (138725885): G2/mitotic-specific cyclin-B2 [K21770]
CCNB3 (138726040): G2/mitotic-specific cyclin-B3 [K21771]
SMAD3 (138725586): mothers against decapentaplegic homolog 3 [K23605]
